# Sphingolipid metabolism - Mesoterricola silvestris
KEGG pathway msil00600
Organism: Mesoterricola silvestris (Prokaryotes > Bacteria > Acidobacteriota > Mesoterricola)
The steps and any description are KEGG's general ones. This genome's genes are matched to them by orthology.
Only part of this genome's gene assignments is listed here.
Class: Metabolism > Lipid metabolism

## Reactions
* Palmitoyl-CoA => 3-Dehydrosphinganine. Palmitoyl-CoA + L-Serine <=> 3-Dehydrosphinganine + CoA + CO2 (R01281, EC 2.3.1.50). Catalysed by serine palmitoyltransferase: glyA1 (METEAL_24800).
* Glucosylceramide => N-Acylsphingosine. Glucosylceramide + H2O <=> D-Glucose + N-Acylsphingosine (R01498, EC 3.2.1.45). Catalysed by glucosylceramidase: srfJ (METEAL_10420).
* D-Glucosylsphingosine => Sphingosine. D-Glucosylsphingosine + H2O <=> D-Glucose + Sphingosine (R13178, EC 3.2.1.45). Catalysed by glucosylceramidase: srfJ.
